Phenylacetate degradation in Roseivivax marinus

Class: Aromatic compound metabolism. Proteins placed by automatic annotation (unreviewed entries).

Member: phenylacetate--CoA ligase (EC 6.2.1.30). Genes: ATO8_10809 (W4HID6)
  2-phenylacetate + ATP + CoA = phenylacetyl-CoA + AMP + diphosphate [RHEA:20956]
